Tyrosine metabolism in Chloroflexus aurantiacus J 10 fl
Subsystem of EMBL GEMs Chloroflexus aurantiacus J 10 fl, a genome-scale metabolic model of Chloroflexus aurantiacus J 10 fl. It holds 7 reactions and 3 genes.
The model file names no subsystems; reactions are grouped by the subsystem or pathway that their identifiers have in BiGG, VMH, KEGG or MetaCyc, so a group may be only a fragment of its pathway.

1. 4 Hydroxyphenylpyruvateoxygen oxidoreductase (34HPPOR), EC 1.13.11.27
   3-(4-Hydroxyphenyl)pyruvate + O2 => CO2 + Homogentisate  (cytosol)
   Genes: YP_001634433.1

2. Homogentisateoxygen 1 2 oxidoreductase  decyclizing (HGNTOR), EC 1.13.11.5
   O2 + Homogentisate => H+ + 4 Maleylacetoacetate  (cytosol)

3. Maleylacetoacetate isomerase (MACACI), EC 5.2.1.2
   4 Maleylacetoacetate => 4 Fumarylacetoacetate  (cytosol)

4. Fumarylacetoacetase (FUMAC), EC 3.7.1.2
   H2O + 4 Fumarylacetoacetate => Acetoacetate + Fumarate + H+  (cytosol)
   Genes: YP_001636107.1

5. 5 carboxymethyl 2 hydroxymuconate delta isomerase (5CM2HMUDI), EC 5.3.3.10
   5-Carboxymethyl-2-hydroxymuconate => 5-Carboxy-2-oxohept-3-enedioate  (cytosol)

6. 5 carboxy 2 oxohept 3 enedioate decarboxylation (5C2O3EDDC)
   H+ + 5-Carboxy-2-oxohept-3-enedioate => CO2 + 2-Hydroxyhepta-2-4-dienedioate  (cytosol)

7. 2-hydroxyhepta-2,4-diene-1,7-dioate isomerase (HHDDI)
   2-Hydroxyhepta-2-4-dienedioate <=> 2-Oxohept-3-ene-1,7-dioate  (cytosol)
   Genes: YP_001634538.1